Organism: Citrus clementina
Source: PlantRegMap
Method: promoter scan with the factor's binding motif, no further support

Genes with the motif in their promoter (292):
Ciclev10031376m.g, Ciclev10000624m.g, Ciclev10000128m.g, Ciclev10019418m.g, Ciclev10031260m.g, Ciclev10012666m.g, Ciclev10019352m.g, Ciclev10003163m.g, Ciclev10000005m.g, Ciclev10031693m.g, Ciclev10021946m.g, Ciclev10016611m.g, Ciclev10018605m.g, Ciclev10011571m.g, Ciclev10024894m.g, Ciclev10007343m.g, Ciclev10033642m.g, Ciclev10015344m.g, Ciclev10032484m.g, Ciclev10017988m.g, Ciclev10031185m.g, Ciclev10026605m.g, Ciclev10006067m.g, Ciclev10019014m.g, Ciclev10020822m.g,
Ciclev10033468m.g, Ciclev10024774m.g, Ciclev10010526m.g, Ciclev10015109m.g, Ciclev10028778m.g, Ciclev10001479m.g, Ciclev10003830m.g, Ciclev10008908m.g, Ciclev10010362m.g, Ciclev10020973m.g, Ciclev10016767m.g, Ciclev10030072m.g, Ciclev10014317m.g, Ciclev10022278m.g, Ciclev10009909m.g, Ciclev10018693m.g, Ciclev10025496m.g, Ciclev10030497m.g, Ciclev10012085m.g, Ciclev10023195m.g, Ciclev10013769m.g, Ciclev10029671m.g, Ciclev10000033m.g, Ciclev10020919m.g, Ciclev10018183m.g,
Ciclev10011298m.g, Ciclev10008784m.g, Ciclev10004858m.g, Ciclev10012474m.g, Ciclev10030057m.g, Ciclev10029017m.g, Ciclev10018169m.g, Ciclev10026422m.g, Ciclev10008455m.g, Ciclev10015499m.g, Ciclev10005602m.g, Ciclev10027853m.g, Ciclev10029037m.g, Ciclev10001397m.g, Ciclev10027831m.g, Ciclev10022206m.g, Ciclev10024186m.g, Ciclev10022847m.g, Ciclev10026235m.g, Ciclev10003272m.g, Ciclev10030927m.g, Ciclev10000617m.g, Ciclev10032900m.g, Ciclev10012856m.g, Ciclev10022688m.g,
Ciclev10020291m.g, Ciclev10029814m.g, Ciclev10011189m.g, Ciclev10008058m.g, Ciclev10019386m.g, Ciclev10014025m.g, Ciclev10017993m.g, Ciclev10028703m.g, Ciclev10032932m.g, Ciclev10026755m.g, Ciclev10033696m.g, Ciclev10001905m.g, Ciclev10019980m.g, Ciclev10032704m.g, Ciclev10001434m.g, Ciclev10016512m.g, Ciclev10025565m.g, Ciclev10004811m.g, Ciclev10000156m.g, Ciclev10025141m.g, Ciclev10003513m.g, Ciclev10024782m.g, Ciclev10003760m.g, Ciclev10016071m.g, Ciclev10029196m.g,
Ciclev10023610m.g, Ciclev10030135m.g, Ciclev10007098m.g, Ciclev10024979m.g, Ciclev10011430m.g, Ciclev10007855m.g, Ciclev10013507m.g, Ciclev10018498m.g, Ciclev10020533m.g, Ciclev10026902m.g, Ciclev10025732m.g, Ciclev10025715m.g, Ciclev10017189m.g, Ciclev10002620m.g, Ciclev10020502m.g, Ciclev10009412m.g, Ciclev10025449m.g, Ciclev10006027m.g, Ciclev10027127m.g, Ciclev10022630m.g, Ciclev10007976m.g, Ciclev10028697m.g, Ciclev10009993m.g, Ciclev10004467m.g, Ciclev10032621m.g,
Ciclev10021287m.g, Ciclev10016330m.g, Ciclev10022616m.g, Ciclev10010535m.g, Ciclev10015391m.g, Ciclev10005941m.g, Ciclev10020863m.g, Ciclev10024560m.g, Ciclev10007570m.g, Ciclev10014713m.g, Ciclev10021784m.g, Ciclev10024361m.g, Ciclev10017483m.g, Ciclev10013296m.g, Ciclev10005911m.g, Ciclev10008468m.g, Ciclev10015031m.g, Ciclev10029371m.g, Ciclev10030290m.g, Ciclev10031334m.g, Ciclev10030339m.g, Ciclev10024050m.g, Ciclev10033636m.g, Ciclev10029274m.g, Ciclev10019728m.g,
Ciclev10017006m.g, Ciclev10031598m.g, Ciclev10032671m.g, Ciclev10019075m.g, Ciclev10018541m.g, Ciclev10011546m.g, Ciclev10028710m.g, Ciclev10011142m.g, Ciclev10010076m.g, Ciclev10004385m.g, Ciclev10008171m.g, Ciclev10012376m.g, Ciclev10008359m.g, Ciclev10007548m.g, Ciclev10009466m.g, Ciclev10033540m.g, Ciclev10017803m.g, Ciclev10025221m.g, Ciclev10000580m.g, Ciclev10026821m.g, Ciclev10013598m.g, Ciclev10002294m.g, Ciclev10024500m.g, Ciclev10008332m.g, Ciclev10021133m.g,
Ciclev10014716m.g, Ciclev10000790m.g, Ciclev10018283m.g, Ciclev10031514m.g, Ciclev10000813m.g, Ciclev10020743m.g, Ciclev10005039m.g, Ciclev10000111m.g, Ciclev10030479m.g, Ciclev10031986m.g, Ciclev10010780m.g, Ciclev10021601m.g, Ciclev10004842m.g, Ciclev10006128m.g, Ciclev10011197m.g, Ciclev10020647m.g, Ciclev10021224m.g, Ciclev10024671m.g, Ciclev10029208m.g, Ciclev10016137m.g, Ciclev10016106m.g, Ciclev10022247m.g, Ciclev10001864m.g, Ciclev10026281m.g, Ciclev10010392m.g,
Ciclev10029365m.g, Ciclev10003478m.g, Ciclev10028181m.g, Ciclev10024526m.g, Ciclev10019727m.g, Ciclev10020595m.g, Ciclev10031067m.g, Ciclev10020157m.g, Ciclev10013407m.g, Ciclev10022527m.g, Ciclev10024688m.g, Ciclev10018672m.g, Ciclev10006159m.g, Ciclev10018939m.g, Ciclev10020105m.g, Ciclev10019012m.g, Ciclev10024626m.g, Ciclev10027682m.g, Ciclev10033846m.g, Ciclev10019887m.g, Ciclev10022568m.g, Ciclev10025550m.g, Ciclev10016832m.g, Ciclev10007311m.g, Ciclev10004493m.g,
Ciclev10017877m.g, Ciclev10024928m.g, Ciclev10000608m.g, Ciclev10021945m.g, Ciclev10023082m.g, Ciclev10032158m.g, Ciclev10025459m.g, Ciclev10030051m.g, Ciclev10028573m.g, Ciclev10028093m.g, Ciclev10024886m.g, Ciclev10025685m.g, Ciclev10024375m.g, Ciclev10002126m.g, Ciclev10025314m.g, Ciclev10029776m.g, Ciclev10020524m.g, Ciclev10009813m.g, Ciclev10030229m.g, Ciclev10001478m.g, Ciclev10004554m.g, Ciclev10024545m.g, Ciclev10017597m.g, Ciclev10027032m.g, Ciclev10012886m.g,
Ciclev10033616m.g, Ciclev10027307m.g, Ciclev10024265m.g, Ciclev10003423m.g, Ciclev10028571m.g, Ciclev10021819m.g, Ciclev10030147m.g, Ciclev10031463m.g, Ciclev10000126m.g, Ciclev10016251m.g, Ciclev10024925m.g, Ciclev10023453m.g, Ciclev10011622m.g, Ciclev10004202m.g, Ciclev10029528m.g, Ciclev10024612m.g, Ciclev10018614m.g, Ciclev10004560m.g, Ciclev10033522m.g, Ciclev10027840m.g, Ciclev10023958m.g, Ciclev10006807m.g, Ciclev10013425m.g, Ciclev10016560m.g, Ciclev10031077m.g,
Ciclev10001912m.g, Ciclev10018739m.g, Ciclev10003406m.g, Ciclev10025549m.g, Ciclev10003528m.g, Ciclev10011044m.g, Ciclev10033227m.g, Ciclev10023760m.g, Ciclev10012973m.g, Ciclev10021507m.g, Ciclev10014815m.g, Ciclev10010217m.g, Ciclev10017601m.g, Ciclev10018449m.g, Ciclev10015784m.g, Ciclev10012512m.g, Ciclev10028389m.g

Regulon: Ciclev10000593m.g targets
